Vesicle trafficking > post-Golgi trafficking > vesicle tethering > RAB5-RAB7-dependent pathway > RAB5 nucleotide exchange factor (VPS9)
Chenopodium quinoa, MapMan bin assignment (PLAZA 5.0)

Identifier: 22.3.4.5.2
Parent bin: Vesicle trafficking > post-Golgi trafficking > vesicle tethering > RAB5-RAB7-dependent pathway

Genes assigned to this bin (2):
- LOC110725304 (vacuolar protein sorting-associated protein 9A-like)
- LOC110714188 (vacuolar protein sorting-associated protein 9A-like)
